# Polyketide sugar unit biosynthesis - Comamonas testosteroni TK102
KEGG pathway ctes00523
Organism: Comamonas testosteroni TK102 (Prokaryotes > Bacteria > Betaproteobacteria > Comamonas)
The steps and any description are KEGG's general ones. This genome's genes are matched to them by orthology.
Only part of this genome's gene assignments is listed here.
Class: Metabolism > Metabolism of terpenoids and polyketides

dTDP-L-Rha biosynthesis, Glc-1P => dTDP-L-Rha (module M00793, complete in this genome):
Step 1: D-Glucose 1-phosphate => dTDP-glucose. dTTP + D-Glucose 1-phosphate <=> Diphosphate + dTDP-glucose (R02328, EC 2.7.7.24). Catalysed by glucose-1-phosphate thymidylyltransferase: O987_25200.
Step 2: dTDP-glucose => dTDP-4-oxo-6-deoxy-D-glucose. dTDP-glucose <=> dTDP-4-oxo-6-deoxy-D-glucose + H2O (R06513, EC 4.2.1.46). Catalysed by dTDP-glucose 4,6-dehydratase: O987_25210.
Step 3: dTDP-4-oxo-6-deoxy-D-glucose <=> dTDP-4-dehydro-beta-L-rhamnose (R06514, EC 5.1.3.13). Catalysed by dTDP-4-dehydrorhamnose 3,5-epimerase: O987_25195.
Step 4: dTDP-4-dehydro-beta-L-rhamnose => dTDP-L-rhamnose. dTDP-L-rhamnose + NADP+ <=> dTDP-4-dehydro-beta-L-rhamnose + NADPH + H+ (R02777, EC 1.1.1.133). Catalysed by dTDP-4-dehydrorhamnose reductase: O987_25205.

Modules complete in this genome:
  dTDP-L-Rha biosynthesis, Glc-1P => dTDP-L-Rha (M00793)
